Pathway: Integrin signaling - Pezoporus occidentalis (night parrot)
KEGG pathway pocc04518
Organism: Pezoporus occidentalis (night parrot) (Eukaryotes > Animals > Birds > Psittaciformes)
The steps and any description are KEGG's general ones. This genome's genes are matched to them by orthology.
Only part of this genome's gene assignments is listed here.

Interactions and regulation (reference wiring, genes placed by orthology):
* Key: -> activation, -| inhibition, => induced expression, =| repressed expression, --- binding, -+- dissociation, ..> indirect effect, -/- lost interaction, ... state change.
* LAMC3 group (LAMC3, LAMB4, LAMA2, LAMA1, LAMA3, LAMA5, LAMA4, LAMB1, LAMB3, LAMC1, LAMC2) -> the complex of ITGB1 + ITGA3
* FN1 -> ITGB1
* FN1 -> the complex of ITGAV + ITGB1
* COL1A2 group (COL1A2, COL1A1, COL2A1, COL4A2, COL4A1, COL4A4, COL4A3, COL4A6, COL4A5, COL6A1, COL6A2, COL6A3, COL9A2, COL9A3) -> the complex of ITGB1 + 134156353 [ITGA1]
* LAMC3 group -> the complex of ITGB1 + 134156353 [ITGA1]
* COL1A2 group -> the complex of ITGA2 + ITGB1
* LAMC3 group -> the complex of ITGA2 + ITGB1
* CHAD -> the complex of ITGA2 + ITGB1
* RELN -> the complex of ITGB1 + ITGA3
* THBS1 -> the complex of ITGB1 + ITGA3
* LAMC3 group -> the complex of ITGB1 + ITGA6
* SPP1 -> the complex of ITGA9 + ITGB1
* TNN/TNR/TNC -> the complex of ITGA9 + ITGB1
* C3 -> ITGB2
* FGA/FGB/FGG -> ITGB2
* FN1 -> the complex of ITGA8 + ITGB1
* VTN -> the complex of ITGA8 + ITGB1
* TNN/TNR/TNC -> the complex of ITGA8 + ITGB1
* SPP1 -> ITGB1
* THBS1 -> ITGB1
* SPP1 -> the complex of ITGAV + ITGB1
* VTN -> the complex of ITGAV + ITGB1
* VTN -> the complex of ITGAV + ITGB3
* FN1 -> the complex of ITGAV + ITGB3
* VWF -> the complex of ITGAV + ITGB3
* SPP1 -> the complex of ITGAV + ITGB3
* COL1A2 group -> the complex of ITGA10 + ITGB1
* COL1A2 group -> the complex of ITGA11 + ITGB1
* LAMC3 group -> the complex of ITGB1 + ITGA7
* LAMC3 group -> the complex of ITGA6 + ITGB4
* FN1 -> ITGA4
* FN1 -> the complex of ITGB1 + ITGA4
* SPP1 -> the complex of ITGB1 + ITGA4
* THBS1 -> the complex of ITGB1 + ITGA4
* C3 -> ITGB2
* FGA/FGB/FGG -> ITGB2
* FGA/FGB/FGG -> ITGB2
* the complex of NPNT + FREM1/FREM2 + FRAS1 -> the complex of ITGA8 + ITGB1
* FN1 -> the complex of ITGA2B + ITGB3
* VWF -> the complex of ITGA2B + ITGB3
* THBS1 -> the complex of ITGA2B + ITGB3
* FGA/FGB/FGG -> the complex of ITGA2B + ITGB3
* THBS1 -> the complex of ITGAV + ITGB3
* VTN -> the complex of ITGAV + ITGB5
* IBSP -> the complex of ITGAV + ITGB5
* SPP1 -> the complex of ITGAV + ITGB5
* FGA/FGB/FGG -> the complex of ITGAV + ITGB3
* SPP1 -> ITGA4
* FN1 -> ITGB2
* VTN -> the complex of ITGA2B + ITGB3
* FN1 -> the complex of ITGB6 + ITGAV
* TNN/TNR/TNC -> the complex of ITGB6 + ITGAV
* FN1 -> the complex of ITGB8 + ITGAV
* CHAD group (LAMC3, CHAD, COL1A2, COL1A1, COL2A1, COL4A2, COL4A1, COL4A4, COL4A3, COL4A6, COL4A5, COL6A1, COL6A2, COL6A3, COL9A2, COL9A3, FREM1, FREM2, FGA, FGB, FGG, LAMB4, FN1, NPNT, LAMA2, LAMA1, TNN, TNR, TNC, IBSP, LAMA3, LAMA5, LAMA4, LAMB1, LAMB3, LAMC1, LAMC2, RELN, SPP1, THBS1, C3, VTN, VWF, FRAS1, 134160717 [CDH1]) -> the complex of ITGB1 group (ITGB1, ITGB2, ITGB3, ITGB4, ITGB5, ITGB6, ITGB8) + ITGA11 group (ITGA11, ITGA6, ITGA2, ITGA2B, ITGA3, ITGA4, ITGA7, ITGA9, ITGAV, ITGA10, ITGA8, 134156353 [ITGA1])
* the complex of ITGB1 group + ITGA11 group -> FLNA; VCL; ACTN1; the complex of PARVA/PARVG/PARVB + LIMS1/LIMS2 + ILK; PTK2; SRC
* VCL -> ACTB/ACTG1/134160300 [ACTB_G1]
* FLNA -> ACTB/ACTG1/134160300 [ACTB_G1]
* the complex of PARVA/PARVG/PARVB + LIMS1/LIMS2 + ILK -> ACTB/ACTG1/134160300 [ACTB_G1]; ARHGEF6
* ARHGEF6 -> RAC2; CDC42
* CDC42 -> ACTB/ACTG1/134160300 [ACTB_G1] (indirect effect)
* RAC2 -> ACTB/ACTG1/134160300 [ACTB_G1] (indirect effect)
* ACTN1 -> ACTB/ACTG1/134160300 [ACTB_G1]
* SRC -> PIK3R1 group (PIK3R1, PIK3R3, PIK3R2, PIK3CA, PIK3CD, PIK3CB)
* PIK3R1 group -> AKT1/AKT3/AKT2 (indirect effect)
* AKT1/AKT3/AKT2 -> MTOR (phosphorylation)
* PTK2 -> PIK3R1 group
* ILK -| GSK3B (phosphorylation)
* ILK -> AKT1/AKT3/AKT2 (phosphorylation)
* GSK3B -| CTNNB1 (phosphorylation)
* CTNNB1 -> CCND1/CCND3 (indirect effect)
* EGF group (EGF, VEGFD, VEGFC, HGF, IGF1, PDGFA, PGF, PDGFC, PDGFD, VEGFA) -> EGFR group (EGFR, ERBB2, FLT1, FLT4, IGF1R, KDR, MET, PDGFRA, PDGFRB, 134174816 [FLT1])

Genes:
* PIK3CA (134155599): phosphatidylinositol-4,5-bisphosphate 3-kinase catalytic subunit alpha/beta/delta [K00922; EC 2.7.1.153]
* PIK3CD (134156362): phosphatidylinositol-4,5-bisphosphate 3-kinase catalytic subunit alpha/beta/delta [K00922; EC 2.7.1.153]
* PIK3CB (134160838): phosphatidylinositol-4,5-bisphosphate 3-kinase catalytic subunit alpha/beta/delta [K00922; EC 2.7.1.153]
* CTNNB1 (134162891): catenin beta 1 [K02105]
* PIK3R1 (134160385): phosphoinositide-3-kinase regulatory subunit alpha/beta/delta [K02649]
* PIK3R3 (134165835): phosphoinositide-3-kinase regulatory subunit alpha/beta/delta [K02649]
* PIK3R2 (134168154): phosphoinositide-3-kinase regulatory subunit alpha/beta/delta [K02649]
* GSK3B (134163757): glycogen synthase kinase 3 beta [K03083; EC 2.7.11.26]
* VWF (134162082): von Willebrand factor [K03900]
* FGA (134173467): fibrinogen alpha chain [K03903]
* FGB (134173468): fibrinogen beta chain [K03904]
* FGG (134173466): fibrinogen gamma chain [K03905]
* C3 (134172659): complement component 3 [K03990]
* EGF (134172989): epidermal growth factor [K04357]
* PDGFA (134158240): platelet-derived growth factor subunit A [K04359]
* EGFR (134167097): epidermal growth factor receptor [K04361; EC 2.7.10.1]
* PDGFRA (134157732): platelet-derived growth factor receptor alpha [K04363; EC 2.7.10.1]
* CDC42 (134167556): cell division control protein 42 [K04393]
* FLNA (134172436): filamin-A [K04437]
* AKT1 (134168417): RAC serine/threonine-protein kinase [K04456; EC 2.7.11.1]
* AKT3 (134173394): RAC serine/threonine-protein kinase [K04456; EC 2.7.11.1]
* AKT2 (134174047): RAC serine/threonine-protein kinase [K04456; EC 2.7.11.1]
* CCND1 (134157861): G1/S-specific cyclin-D1 [K04503]
* ERBB2 (134169433): receptor tyrosine-protein kinase erbB-2 [K05083; EC 2.7.10.1]
* IGF1R (134170299): insulin-like growth factor 1 receptor [K05087; EC 2.7.10.1]
* PDGFRB (134159209): platelet-derived growth factor receptor beta [K05089; EC 2.7.10.1]
* FLT1 (134161864): FMS-like tyrosine kinase 1 [K05096; EC 2.7.10.1]
* 134174816: FMS-like tyrosine kinase 1 [K05096; EC 2.7.10.1]
* FLT4 (134159190): FMS-like tyrosine kinase 4 [K05097; EC 2.7.10.1]
* KDR (134156156): kinase insert domain protein receptor [K05098; EC 2.7.10.1]
* MET (134159078): proto-oncogene tyrosine-protein kinase Met [K05099; EC 2.7.10.1]
* VEGFA (134169234): vascular endothelial growth factor A [K05448]
* VEGFD (134156079): vascular endothelial growth factor C/D [K05449]
* VEGFC (134165577): vascular endothelial growth factor C/D [K05449]
* PDGFC (134157945): platelet derived growth factor C/D [K05450]
* PDGFD (134161956): platelet derived growth factor C/D [K05450]
* IGF1 (134162492): insulin-like growth factor 1 [K05459]
* HGF (134170536): hepatocyte growth factor [K05460]
* LAMC1 (134155259): laminin, gamma 1 [K05635]
* LAMB1 (134173860): laminin, beta 1 [K05636]
* LAMA2 (134170690): laminin, alpha 1/2 [K05637]
* LAMA1 (134171039): laminin, alpha 1/2 [K05637]
* 134160717: cadherin 1, type 1, E-cadherin [K05689]
* 134160300: actin beta/gamma 1 [K05692]
* ACTB (134161029): actin beta/gamma 1 [K05692]
* ACTG1 (134162690): actin beta/gamma 1 [K05692]
* ACTN1 (134163946): actinin alpha 1/4 [K05699]
* VCL (134174464): vinculin [K05700]
* SRC (134175889): tyrosine-protein kinase Src [K05704; EC 2.7.10.2]
* FN1 (134155798): fibronectin 1 [K05717]
* ITGB1 (134165120): integrin beta 1 [K05719]
* PTK2 (134167836): focal adhesion kinase 1 [K05725; EC 2.7.10.2]
* ARHGEF6 (134168073): Rho guanine nucleotide exchange factor 6 [K05729]
* COL1A2 (134156782): collagen type I alpha [K06236]
* COL1A1 (134170605): collagen type I alpha [K06236]
* COL4A2 (134163964): collagen type IV alpha [K06237]
* COL4A1 (134163967): collagen type IV alpha [K06237]
* COL4A4 (134174199): collagen type IV alpha [K06237]
* COL4A3 (134174202): collagen type IV alpha [K06237]
* COL4A6 (134174858): collagen type IV alpha [K06237]
* COL4A5 (134174859): collagen type IV alpha [K06237]
* COL6A1 (134155183): collagen type VI alpha [K06238]
* COL6A2 (134155232): collagen type VI alpha [K06238]
* COL6A3 (134175756): collagen type VI alpha [K06238]
* LAMA3 (134170982): laminin, alpha 3/5 [K06240]
* LAMA5 (134175836): laminin, alpha 3/5 [K06240]
* LAMA4 (134170769): laminin, alpha 4 [K06241]
* LAMB3 (134157001): laminin, beta 3 [K06244]
* LAMB4 (134173859): laminin, beta 4 [K06245]
* LAMC2 (134155260): laminin, gamma 2 [K06246]
* LAMC3 (134175241): laminin, gamma 3 [K06247]
* CHAD (134174667): chondroadherin [K06248]
* RELN (134170566): reelin [K06249; EC 3.4.21.-]
* SPP1 (134155511): secreted phosphoprotein 1 [K06250]
* VTN (134169404): vitronectin [K06251]
* TNN (134155239): tenascin [K06252]
* TNR (134155246): tenascin [K06252]
* TNC (134174946): tenascin [K06252]
* IBSP (134155518): integrin binding sialoprotein [K06253]
* ILK (134167028): integrin-linked kinase [K06272; EC 2.7.11.1]
* PARVA (134164439): parvin [K06275]
* PARVG (134172091): parvin [K06275]
* PARVB (134172092): parvin [K06275]
* ITGB2 (134155585): integrin beta 2 [K06464]
* ITGA2B (134168501): integrin alpha 2B [K06476]
* 134156353: integrin alpha 1 [K06480]
* ITGA2 (134156329): integrin alpha 2 [K06481]
* ITGA3 (134168941): integrin alpha 3 [K06482]
* ITGA4 (134175142): integrin alpha 4 [K06483]
* ITGA6 (134156597): integrin alpha 6 [K06485]
* ITGAV (134169993): integrin alpha V [K06487]
* ITGB3 (134165558): integrin beta 3 [K06493]
* ITGB4 (134171475): integrin beta 4 [K06525]
* ITGA7 (134169753): integrin alpha 7 [K06583]
* ITGA8 (134166216): integrin alpha 8 [K06584]
* ITGA9 (134167144): integrin alpha 9 [K06585]
* ITGA10 (134172806): integrin alpha 10 [K06586]
* ITGA11 (134176016): integrin alpha 11 [K06587]
* ITGB5 (134157740): integrin beta 5 [K06588]
* ITGB6 (134159773): integrin beta 6 [K06589]
* ITGB8 (134162614): integrin beta 8 [K06591]
* NPNT (134173025): nephronectin [K06824]
* MTOR (134156626): serine/threonine-protein kinase mTOR [K07203; EC 2.7.11.1]
* RAC2 (134155427): Ras-related C3 botulinum toxin substrate 2 [K07860]
* COL9A2 (134164657): collagen type IX alpha [K08131]
* COL9A3 (134175854): collagen type IX alpha [K08131]
* CCND3 (134157023): G1/S-specific cyclin-D3 [K10152]
* THBS1 (134163981): thrombospondin 1 [K16857]
* PGF (134166517): placenta growth factor [K16859]
* COL2A1 (134168949): collagen type II alpha [K19719]
* LIMS1 (134157728): LIM and senescent cell antigen-like-containing domain protein 1/2 [K23354]
* LIMS2 (134172019): LIM and senescent cell antigen-like-containing domain protein 1/2 [K23354]
* FRAS1 (134161388): extracelluar matrix protein FRAS1 [K23379]
* FREM1 (134158765): FRAS1-related extracelluar matrix protein 1/2 [K23380]
* FREM2 (134161816): FRAS1-related extracelluar matrix protein 1/2 [K23380]
